A KEGG organism pathway
Organism: Gordonia polyisoprenivorans (Prokaryotes > Bacteria > Actinomycetota > Gordonia)
Genes are placed on KEGG's reference pathway by orthology. The organism may not use every step.

Genes:
* GPOL_c19590: ribonuclease, Rne/Rng family [K08300; EC 3.1.26.12]
* eno (GPOL_c14260): enolase Eno [K01689; EC 4.2.1.11]
* pnp (GPOL_c20610): polyribonucleotide nucleotidyltransferase Pnp [K00962; EC 2.7.7.8]
* GPOL_c18880: putative cold-shock DEAD-box protein [K05592; EC 5.6.2.7]
* GPOL_c42230: putative ATP-dependent DNA helicase [K03654; EC 5.6.2.4]
* rho (GPOL_c17930): transcription termination factor Rho [K03628]
* GPOL_c20850: putative ribonuclease J [K12574; EC 3.1.-.-]
* GPOL_c09170: putative heat shock protein 70 [K04043]
* dnaK (GPOL_c45590): chaperone protein DnaK [K04043]
* groL1 (GPOL_c08950): 60 kDa chaperonin [K04077; EC 5.6.1.7]
* groL2 (GPOL_c16000): 60 kDa chaperonin [K04077; EC 5.6.1.7]
* groL3 (GPOL_c34350): 60 kDa chaperonin [K04077; EC 5.6.1.7]
* ppk (GPOL_c29890): polyphosphate kinase Ppk [K00937; EC 2.7.4.1]
* GPOL_174p00670: polyphosphate kinase 2 domain-containing protein [K22468; EC 2.7.4.34]
* GPOL_c09110: putative polyphosphate kinase 2 [K22468; EC 2.7.4.34]
* GPOL_c40190: putative polyphosphate kinase, PPK2 family [K22468; EC 2.7.4.34]
* GPOL_c50060: tRNA nucleotidyltransferase [K00974; EC 2.7.7.72, 3.1.3.-, 3.1.4.-]

The pathway described above: RNA degradation - Gordonia polyisoprenivorans
KEGG pathway gpo03018
Class: Genetic Information Processing > Folding, sorting and degradation

The correct processing, quality control and turnover of cellular RNA molecules are critical to many aspects in the expression of genetic information. In eukaryotes, two major pathways of mRNA decay exist and both pathways are initiated by poly(A) shortening of the mRNA. In the 5' to 3' pathway, this is followed by decapping which then permits the 5' to 3' exonucleolytic degradation of transcripts. In the 3' to 5' pathway, the exosome, a large multisubunit complex, plays a key role. The exosome exists in archaeal cells, too. In bacteria, endoribonuclease E, a key enzyme involved in RNA decay and processing, organizes a protein complex called degradosome. RNase E or R interacts with the phosphate-dependent exoribonuclease polynucleotide phosphorylase, DEAD-box helicases, and additional factors in the RNA-degrading complex.
